Glycolysis / Gluconeogenesis - Capillimicrobium parvum
KEGG pathway sbae00010
Organism: Capillimicrobium parvum (Prokaryotes > Bacteria > Actinomycetota > Capillimicrobium)
Genes are placed on KEGG's reference pathway by orthology. The organism may not use every step.
Class: Metabolism > Carbohydrate metabolism

Glycolysis (Embden-Meyerhof pathway), glucose => pyruvate (module M00001, complete in this genome):
Step 1: alpha-D-Glucose => alpha-D-Glucose 6-phosphate. ATP + alpha-D-Glucose <=> ADP + alpha-D-Glucose 6-phosphate (R01786, EC 2.7.1.2). Catalysed by glucokinase: glkA (DSM104329_01013).
Step 2: alpha-D-Glucose 6-phosphate <=> D-Fructose 6-phosphate (R13199, EC 5.3.1.9). Catalysed by glucose-6-phosphate isomerase: pgi (DSM104329_01749).
Step 3: D-Fructose 6-phosphate => D-Fructose 1,6-bisphosphate. ATP + D-Fructose 6-phosphate <=> ADP + D-Fructose 1,6-bisphosphate (R00756, EC 2.7.1.11). Catalysed by ATP-dependent phosphofructokinase / diphosphate-dependent phosphofructokinase: pfp (DSM104329_00438).
Step 4: D-Fructose 1,6-bisphosphate <=> Glycerone phosphate + D-Glyceraldehyde 3-phosphate (R01068, EC 4.1.2.13). Catalysed by fructose-bisphosphate aldolase, class II: fba (DSM104329_03596); fructose-bisphosphate aldolase, class I: fbaB (DSM104329_01053).
Step 5: Glycerone phosphate <=> D-Glyceraldehyde 3-phosphate. D-Glyceraldehyde 3-phosphate <=> Glycerone phosphate (R01015, EC 5.3.1.1). Catalysed by triosephosphate isomerase (TIM): tpiA (DSM104329_01603).
Step 6: D-Glyceraldehyde 3-phosphate <=> 3-Phospho-D-glyceroyl phosphate. D-Glyceraldehyde 3-phosphate + Orthophosphate + NAD+ <=> 3-Phospho-D-glyceroyl phosphate + NADH + H+ (R01061, EC 1.2.1.12). Catalysed by glyceraldehyde 3-phosphate dehydrogenase (phosphorylating): gapA (DSM104329_01601).
Step 7: 3-Phospho-D-glyceroyl phosphate <=> 3-Phospho-D-glycerate. ATP + 3-Phospho-D-glycerate <=> ADP + 3-Phospho-D-glyceroyl phosphate (R01512, EC 2.7.2.3). Catalysed by phosphoglycerate kinase: pgk_tpi (DSM104329_01602).
Step 8: 3-Phospho-D-glycerate <=> 2-Phospho-D-glycerate. 2-Phospho-D-glycerate <=> 3-Phospho-D-glycerate (R01518, EC 5.4.2.12). Catalysed by 2,3-bisphosphoglycerate-independent phosphoglycerate mutase: gpmI (DSM104329_01604).
Step 9: 2-Phospho-D-glycerate <=> Phosphoenolpyruvate. 2-Phospho-D-glycerate <=> Phosphoenolpyruvate + H2O (R00658, EC 4.2.1.11). Catalysed by enolase 1/2/3: eno_1 (DSM104329_01045), eno_2 (DSM104329_02567).
Step 10: Phosphoenolpyruvate => Pyruvate. ATP + Pyruvate <=> ADP + Phosphoenolpyruvate (R00200, EC 2.7.1.40). Catalysed by pyruvate kinase: pyk (DSM104329_00473).

Gluconeogenesis, oxaloacetate => fructose-6P (module M00003, complete in this genome):
Step 1: Oxaloacetate => Phosphoenolpyruvate. GTP + Oxaloacetate <=> GDP + Phosphoenolpyruvate + CO2 (R00431, EC 4.1.1.32). Catalysed by phosphoenolpyruvate carboxykinase (GTP): pckG (DSM104329_01827). Alternatively: ITP + Oxaloacetate <=> IDP + Phosphoenolpyruvate + CO2 (R00726, EC 4.1.1.32). Catalysed by phosphoenolpyruvate carboxykinase (GTP): pckG.
Step 2: Phosphoenolpyruvate <=> 2-Phospho-D-glycerate. Reaction R00658 (eno_1, eno_2), as in step 9 of module M00001.
Step 3: 2-Phospho-D-glycerate <=> 3-Phospho-D-glycerate. Reaction R01518 (gpmI), as in step 8 of module M00001.
Step 4: 3-Phospho-D-glycerate <=> 3-Phospho-D-glyceroyl phosphate. Reaction R01512 (pgk_tpi), as in step 7 of module M00001.
Step 5: 3-Phospho-D-glyceroyl phosphate <=> D-Glyceraldehyde 3-phosphate. Reaction R01061 (gapA), as in step 6 of module M00001.
Step 6: D-Glyceraldehyde 3-phosphate <=> Glycerone phosphate. Reaction R01015 (tpiA), as in step 5 of module M00001.
Step 7: Glycerone phosphate + D-Glyceraldehyde 3-phosphate <=> D-Fructose 1,6-bisphosphate. Reaction R01068 (fba, fbaB), as in step 4 of module M00001.
Step 8: D-Fructose 1,6-bisphosphate => D-Fructose 6-phosphate. D-Fructose 1,6-bisphosphate + H2O <=> D-Fructose 6-phosphate + Orthophosphate (R00762, EC 3.1.3.11). Catalysed by fructose-1,6-bisphosphatase II: glpX (DSM104329_01364).

Pyruvate oxidation, pyruvate => acetyl-CoA (module M00307, complete in this genome):
Step 1: Pyruvate + Thiamin diphosphate => 2-(alpha-Hydroxyethyl)thiamine diphosphate. Pyruvate + Thiamin diphosphate <=> 2-(alpha-Hydroxyethyl)thiamine diphosphate + CO2 (R00014, EC 1.2.4.1). Catalysed by pyruvate dehydrogenase E1 component subunit alpha: acoA_7 (DSM104329_01979), acoA_9 (DSM104329_05430); pyruvate dehydrogenase E1 component subunit beta: acoB_1 (DSM104329_00024), bfmBAB_5 (DSM104329_01978); pyruvate dehydrogenase E1 component: aceE_1 (DSM104329_01507), aceE_2 (DSM104329_03754).
Step 2: 2-(alpha-Hydroxyethyl)thiamine diphosphate + Enzyme N6-(lipoyl)lysine <=> [Dihydrolipoyllysine-residue acetyltransferase] S-acetyldihydrolipoyllysine + Thiamin diphosphate (R03270, EC 1.2.4.1). Catalysed by pyruvate dehydrogenase E1 component subunit alpha: acoA_7, acoA_9; pyruvate dehydrogenase E1 component subunit beta: acoB_1, bfmBAB_5; pyruvate dehydrogenase E1 component: aceE_1, aceE_2.
Step 3: [Dihydrolipoyllysine-residue acetyltransferase] S-acetyldihydrolipoyllysine <=> Acetyl-CoA + Enzyme N6-(dihydrolipoyl)lysine. Acetyl-CoA + Enzyme N6-(dihydrolipoyl)lysine <=> CoA + [Dihydrolipoyllysine-residue acetyltransferase] S-acetyldihydrolipoyllysine (R02569, EC 2.3.1.12). Catalysed by pyruvate dehydrogenase E2 component (dihydrolipoyllysine-residue acetyltransferase): aceF_1 (DSM104329_00297), aceF_2 (DSM104329_01508), pdhC_3 (DSM104329_01960), pdhC_4 (DSM104329_01977), pdhC_6 (DSM104329_03753).
* Alternative to steps 1-3: Pyruvate => Acetyl-CoA. Pyruvate + CoA + NAD+ <=> Acetyl-CoA + CO2 + NADH + H+ (R00209, EC 1.2.1.104). Catalysed by pyruvate dehydrogenase E1 component subunit alpha: acoA_7, acoA_9; pyruvate dehydrogenase E1 component subunit beta: acoB_1, bfmBAB_5; pyruvate dehydrogenase E1 component: aceE_1, aceE_2; dihydrolipoyl dehydrogenase: pdhD (DSM104329_00304), lpdA (DSM104329_01509); pyruvate dehydrogenase E2 component (dihydrolipoyllysine-residue acetyltransferase): aceF_1, aceF_2, pdhC_3, pdhC_4, pdhC_6. Alternatively: 2 Reduced ferredoxin + Acetyl-CoA + CO2 + 2 H+ <=> 2 Oxidized ferredoxin + Pyruvate + CoA (R01196, EC 1.2.7.11). Catalysed by 2-oxoglutarate/2-oxoacid ferredoxin oxidoreductase subunit alpha: korA (DSM104329_02912); 2-oxoglutarate/2-oxoacid ferredoxin oxidoreductase subunit beta: korB (DSM104329_02913).
Step 4: Enzyme N6-(dihydrolipoyl)lysine <=> Enzyme N6-(lipoyl)lysine. Enzyme N6-(dihydrolipoyl)lysine + NAD+ <=> Enzyme N6-(lipoyl)lysine + NADH + H+ (R07618, EC 1.8.1.4). Catalysed by dihydrolipoyl dehydrogenase: pdhD, lpdA.

Further reactions:
* beta-D-Glucose => beta-D-Glucose 6-phosphate. ATP + beta-D-Glucose <=> ADP + beta-D-Glucose 6-phosphate (R01600, EC 2.7.1.2). Catalysed by glucokinase: glkA.
* alpha-D-Glucose 6-phosphate <=> beta-D-Glucose 6-phosphate (R02739, EC 5.3.1.9). Catalysed by glucose-6-phosphate isomerase: pgi.
* alpha-D-Glucose 6-phosphate <=> beta-D-Fructose 6-phosphate (R02740, EC 5.3.1.9). Catalysed by glucose-6-phosphate isomerase: pgi.
* D-Fructose 6-phosphate <=> D-Fructose 1,6-bisphosphate. Diphosphate + D-Fructose 6-phosphate <=> Orthophosphate + D-Fructose 1,6-bisphosphate (R00764, EC 2.7.1.90). Catalysed by ATP-dependent phosphofructokinase / diphosphate-dependent phosphofructokinase: pfp.
* Pyruvate <=> Phosphoenolpyruvate. ATP + Pyruvate + H2O <=> AMP + Phosphoenolpyruvate + Orthophosphate (R00199, EC 2.7.9.2). Catalysed by pyruvate, water dikinase: cmdD_2 (DSM104329_00774), pigC (DSM104329_00775).
* Pyruvate <=> Phosphoenolpyruvate. ATP + Pyruvate + Orthophosphate <=> AMP + Phosphoenolpyruvate + Diphosphate (R00206, EC 2.7.9.1). Catalysed by pyruvate, orthophosphate dikinase: ppdK_1 (DSM104329_03361), ppdK_2 (DSM104329_03498).
* Acetate => Acetyl-CoA. ATP + Acetate + CoA <=> AMP + Diphosphate + Acetyl-CoA (R00235, EC 6.2.1.1). Catalysed by acetyl-CoA synthetase: acsA_1 (DSM104329_01461), acsA_2 (DSM104329_01784), acsA_5 (DSM104329_03920).
* Acetaldehyde <=> Acetate. Acetaldehyde + NAD+ + H2O <=> Acetate + NADH + H+ (R00710, EC 1.2.1.3). Catalysed by aldehyde dehydrogenase (NAD+): styD_1 (DSM104329_00746).
* Ethanol <=> Acetaldehyde. Ethanol + NAD+ <=> Acetaldehyde + NADH + H+ (R00754, EC 1.1.1.1). Catalysed by alcohol dehydrogenase: adhD (DSM104329_03792); S-(hydroxymethyl)glutathione dehydrogenase / alcohol dehydrogenase: frmA (DSM104329_05227); acetaldehyde dehydrogenase / alcohol dehydrogenase: adhE (DSM104329_02676); alcohol dehydrogenase, propanol-preferring: adhT_2 (DSM104329_02051), adhA (DSM104329_05035).

Modules complete in this genome:
* Glycolysis, core module involving three-carbon compounds (M00002)
* Gluconeogenesis, oxaloacetate => fructose-6P (M00003)
* Glycolysis (Embden-Meyerhof pathway), glucose => pyruvate (M00001)
* Pyruvate oxidation, pyruvate => acetyl-CoA (M00307)
